MapMan bin: Solute transport > carrier-mediated transport > MOP superfamily > MATE family > metal-citrate complex transporter (FRD)
Species: Solanum tuberosum
Database: MapMan bin assignment (PLAZA 5.0)
Identifier: 24.2.4.1.3
Parent bin: Solute transport > carrier-mediated transport > MOP superfamily > MATE family

Genes assigned to this bin (7):
LOC102590197, LOC102592318, LOC102593991, LOC102598780, LOC102604703, PGSC0003DMG400006865, PGSC0003DMG400011035
